A KEGG organism pathway
Organism: Oceanidesulfovibrio marinus (Prokaryotes > Bacteria > Thermodesulfobacteriota > Oceanidesulfovibrio)
Projected from a reference pathway through KEGG orthologs, so not all of it need apply to this organism.

## Genes
- E8L03_08960: undecaprenyl/decaprenyl-phosphate alpha-N-acetylglucosaminyl 1-phosphate transferase [K02851; EC 2.7.8.33, 2.7.8.35]
- E8L03_01645: MBOAT family protein [K19294]
- E8L03_18120: MBOAT family protein [K19294]
- E8L03_18115: hypothetical protein [K19295]
- E8L03_08730: hypothetical protein [K13663; EC 2.3.1.-]
- E8L03_03000: glycosyltransferase family 2 protein [K16557; EC 2.4.-.-]

Name of this pathway: Exopolysaccharide biosynthesis - Oceanidesulfovibrio marinus
KEGG pathway dms00543
Class: Metabolism > Glycan biosynthesis and metabolism

Extracellular polysaccharides or exopolysaccharides (EPS) are diverse macromolecules synthesized by microorganisms and secreted into the surrounding environment. Major parts of biofilms for bacterial communities are formed by exopolysaccharides, such as colonic acid, alginate, Psl polysaccharide, poly-N-acetyl-glucosamine and vibrio polysaccharide. Other examples of EPSs include amylovoran and stewartan in plant-pathogenic bacteria, as well as industrially used xanthan.
